Solute transport > carrier-mediated transport > CPA superfamily > CPA-2 family
Dioscorea dumetorum, MapMan bin assignment (PLAZA 5.0)

Identifier: 24.2.8.2
Parent bin: Solute transport > carrier-mediated transport > CPA superfamily
Child terms with annotated genes: Solute transport > carrier-mediated transport > CPA superfamily > CPA-2 family > proton:monovalent cation antiporter (CHX) (19); Solute transport > carrier-mediated transport > CPA superfamily > CPA-2 family > proton:potassium cation antiporter (KEA) (7)

Solute transport > carrier-mediated transport > CPA superfamily > CPA-2 family > proton:monovalent cation antiporter (CHX) (19):
DDU103G0015, DDU526G0025, DDU059G0333, DDU272G0045, DDU178G0008, DDU743G0212, DDU347G0011, DDU739G0143, DDU272G0472, DDU256G0481, DDU743G0208, DDU324G0058, DDU273G0223, DDU469G0150, DDU272G0373, DDU637G0101, DDU729G0011, DDU324G0056, DDU274G0304

Solute transport > carrier-mediated transport > CPA superfamily > CPA-2 family > proton:potassium cation antiporter (KEA) (7):
- DDU509G0106
- DDU521G0243
- DDU556G0405
- DDU637G0124
- DDU662G0016
- DDU689G0106
- DDU787G0016
